AMP biosynthesis via de novo pathway in Corallococcus terminator

Class: Purine metabolism. Proteins placed by automatic annotation (unreviewed entries).

Sub-pathway: AMP from IMP
Step 1 of 2: adenylosuccinate synthase (EC 6.3.4.4). Genes: purA (D7V88_28965, A0A3A8IPF3)
  IMP + L-aspartate + GTP = N(6)-(1,2-dicarboxyethyl)-AMP + GDP + phosphate + 2 H(+) [RHEA:15753]
Step 2 of 2: adenylosuccinate lyase (EC 4.3.2.2). Genes: D7V88_15570 (A0A3A8JB42)
  (2S)-2-[5-amino-1-(5-phospho-beta-D-ribosyl)imidazole-4-carboxamido]succinate = 5-amino-1-(5-phospho-beta-D-ribosyl)imidazole-4-carboxamide + fumarate [RHEA:23920]
  N(6)-(1,2-dicarboxyethyl)-AMP = fumarate + AMP [RHEA:16853]
